# Protein modification > phosphorylation > TKL protein kinase superfamily > receptor-like protein kinase (RLCK-XI)

Organism: Chenopodium quinoa
Source: MapMan bin assignment (MapMan store resource 546)

Genes assigned to this bin (5):
aur62016074-ra, aur62021283-ra, aur62026151-ra, aur62030385-ra, aur62042744-ra

Identifier: 18.4.1.41
Parent bin: Protein modification > phosphorylation > TKL protein kinase superfamily
